Aminosugar metabolism in Ethanoligenens harbinense YUAN 3
Subsystem of AGORA2 Ethanoligenens harbinense YUAN 3, a genome-scale metabolic model of Ethanoligenens harbinense YUAN 3, version 2.01. It holds 9 reactions and 10 genes.

1. N-Acetylglucosamine 2-Epimerase, EC 5.1.3.8
   N-acetyl-D-glucosamine ⇌ N-acetyl-D-mannosamine  (cytosol)
   Genes: ETHHA_RS04610

2. UDP-N-acetyl-D-glucosamine 2-epimerase (Hydrolysis), EC 3.2.1.183, 5.1.3.14, 5.1.3.7
   H2O + UDP-N-acetyl-alpha-D-glucosamine(2-) ⇌ N-acetyl-D-mannosamine + H+ + UDP  (cytosol)
   Genes: ETHHA_RS08110

3. Glutamine-Fructose-6-Phosphate Transaminase, EC 2.6.1.16
   D-Fructose 6-phosphate + L-glutamine → D-Glucosamine 6-phosphate + L-glutamate  (cytosol)
   Genes: ETHHA_RS02220

4. UDP-N-Acetylglucosamine Diphosphorylase, EC 2.7.7.23
   N-Acetyl-D-glucosamine 1-phosphate + H+ + UTP → Diphosphate + UDP-N-acetyl-alpha-D-glucosamine(2-)  (cytosol)
   Genes: ETHHA_RS10450 and ETHHA_RS10450

5. UDP-N-acetylglucosamine 2-epimerase, EC 5.1.3.14
   UDP-N-acetyl-alpha-D-glucosamine(2-) ⇌ UDP-N-acetyl-D-mannosamine  (cytosol)
   Genes: ETHHA_RS08110

6. beta-1,4-N-acetylmannosaminyltransferase, EC 2.4.1.187
   UDP-N-acetyl-D-mannosamine + Undecaprenyl diphospho N-acetyl-glucosamine ⇌ N-Acetyl-beta-D-mannosaminyl-1,4-N-acetyl-D- glucosaminyldiphosphoundecaprenol + H+ + UDP  (cytosol)
   Genes: ETHHA_RS07435

7. UDP-N-Acetylglucosamine 4-Epimerase, EC 5.1.3.7
   UDP-N-acetyl-alpha-D-glucosamine(2-) ⇌ UDP-N-acetyl-D-galactosamine(2-)  (cytosol)
   Genes: ETHHA_RS03865 or ETHHA_RS04095

8. UDP-N-acetylglucosamine 1-carboxyvinyltransferase (EC 2.5.1.7)
   Phosphoenolpyruvate + UDP-N-acetyl-alpha-D-glucosamine(2-) ⇌ phosphate + UDP-N-acetyl-3-O-(1-carboxyvinyl)-D-glucosamine  (cytosol)
   Genes: ETHHA_RS03585 or ETHHA_RS10290

9. UDPgalactopyranose mutase, EC 5.4.99.9
   UDP-D-galactose(2-) → UDP-D-galacto-1,4-furanose  (cytosol)
   Genes: ETHHA_RS03310

Genes: ETHHA_RS04610, ETHHA_RS02220, ETHHA_RS07435, ETHHA_RS08110, ETHHA_RS03865, ETHHA_RS04095, ETHHA_RS03585, ETHHA_RS10290, ETHHA_RS10450, ETHHA_RS03310